L-alanine degradation via dehydrogenase pathway in Brevibacillus fluminis

Class: Amino-acid degradation. Proteins placed by automatic annotation (unreviewed entries).

Sub-pathway: NH(3) and pyruvate from L-alanine
Step 1 of 1: alanine dehydrogenase (EC 1.4.1.1). Genes: ald (EDM56_18155, A0A3M8DCX3)
  L-alanine + NAD(+) + H2O = pyruvate + NH4(+) + NADH + H(+) [RHEA:18405]
